Organism: Rattus norvegicus (translated from human by orthology)

Regulation collected from pathway and interaction resources:
- A0A0G2JSI8 regulates transcription of [this gene product] [HTRIdb; PMID 20610535]
- Foxp3 regulates transcription of [this gene product] [HTRIdb; PMID 20554955]

Target: A6IX09
Identifier: A6IX09